L-leucine biosynthesis in Desulfocapsa sulfexigens DSM 10523

Class: Amino-acid biosynthesis. Proteins placed by automatic annotation (unreviewed entries).

Sub-pathway: L-leucine from 3-methyl-2-oxobutanoate
Step 1 of 4: 2-isopropylmalate synthase (EC 2.3.3.13). Genes: leuA (UWK_02595, M1PRZ7)
  3-methyl-2-oxobutanoate + acetyl-CoA + H2O = (2S)-2-isopropylmalate + CoA + H(+) [RHEA:21524]
Step 2 of 4: 3-isopropylmalate dehydratase (EC 4.2.1.33). Genes: leuC (UWK_02828, M1NIG3)
  (2R,3S)-3-isopropylmalate = (2S)-2-isopropylmalate [RHEA:32287]
Step 3 of 4: 3-isopropylmalate dehydrogenase (EC 1.1.1.85). Genes: leuB (UWK_03540, M1PKM0)
  (2R,3S)-3-isopropylmalate + NAD(+) = 4-methyl-2-oxopentanoate + CO2 + NADH [RHEA:32271]
Step 4 of 4: branched-chain-amino-acid transaminase (EC 2.6.1.42). Genes: UWK_01376 (M1P8F3)
  L-isoleucine + 2-oxoglutarate = (S)-3-methyl-2-oxopentanoate + L-glutamate [RHEA:24801]
  L-valine + 2-oxoglutarate = 3-methyl-2-oxobutanoate + L-glutamate [RHEA:24813]
  L-leucine + 2-oxoglutarate = 4-methyl-2-oxopentanoate + L-glutamate [RHEA:18321]
